Glycerol degradation via glycerol kinase pathway in Cephalotus follicularis

Class: Polyol metabolism. Proteins placed by automatic annotation (unreviewed entries).

Sub-pathway: sn-glycerol 3-phosphate from glycerol
Step 1 of 1: glycerol kinase (EC 2.7.1.30). Genes: CFOL_v3_21704 (A0A1Q3CDB7)
  glycerol + ATP = sn-glycerol 3-phosphate + ADP + H(+) [RHEA:21644]
